# RNA biosynthesis > RNA polymerase II-dependent transcription

Organism: Micromonas commoda
Source: MapMan bin assignment (PLAZA 5.0)

RNA biosynthesis > RNA polymerase II-dependent transcription > RNA polymerase-II assembly and nuclear import (3):
MCO09G761, MCO13G184, MCO01G727

RNA biosynthesis > RNA polymerase II-dependent transcription > RNA polymerase-II phosphorylation/dephosphorylation (2):
- MCO01G239
- MCO12G163

RNA biosynthesis > RNA polymerase II-dependent transcription > transcription initiation (21):
MCO09G617 MCO02G015 MCO11G275 MCO08G225 MCO12G484 MCO15G365 MCO05G517 MCO04G055 MCO15G398 MCO01G384 MCO02G056 MCO01G391 MCO11G848 MCO11G183 MCO01G198 MCO09G782 MCO01G017 MCO06G045 MCO14G434 MCO01G486 MCO15G364

RNA biosynthesis > RNA polymerase II-dependent transcription > transcription co-activation (28):
MCO01G145, MCO01G288, MCO01G324, MCO03G045, MCO03G202, MCO03G297, MCO04G081, MCO04G185, MCO04G196, MCO05G258, MCO05G621, MCO07G106, MCO07G127, MCO07G152, MCO09G463, MCO10G402, MCO11G122, MCO11G293, MCO11G306, MCO12G263, MCO13G114, MCO15G303, MCO15G350, MCO15G549, MCO16G028,
MCO16G423, MCO16G579, MCO16G685

RNA biosynthesis > RNA polymerase II-dependent transcription > transcription elongation (16):
- MCO12G220
- MCO01G084
- MCO12G251
- MCO13G438
- MCO05G525
- MCO11G543
- MCO02G221
- MCO06G075
- MCO02G458
- MCO05G283
- MCO16G399
- MCO01G782
- MCO08G343
- MCO04G392
- MCO11G500
- MCO14G023

RNA biosynthesis > RNA polymerase II-dependent transcription > transcription termination (2):
MCO05G076, MCO11G923

Identifier: 15.3
Parent bin: RNA biosynthesis
Child terms with annotated genes: RNA biosynthesis > RNA polymerase II-dependent transcription > RNA polymerase-II assembly and nuclear import (3); RNA biosynthesis > RNA polymerase II-dependent transcription > RNA polymerase-II phosphorylation/dephosphorylation (2); RNA biosynthesis > RNA polymerase II-dependent transcription > transcription initiation (21); RNA biosynthesis > RNA polymerase II-dependent transcription > transcription co-activation (28); RNA biosynthesis > RNA polymerase II-dependent transcription > transcription elongation (16); RNA biosynthesis > RNA polymerase II-dependent transcription > transcription termination (2)
